Pathway: Autophagy - other - Dendroctonus ponderosae (mountain pine beetle)
KEGG pathway dpa04136
Organism: Dendroctonus ponderosae (mountain pine beetle) (Eukaryotes > Animals > Insects > Coleoptera)
Genes are placed on KEGG's reference pathway by orthology. The organism may not use every step.
Class: Cellular Processes > Transport and catabolism

Interactions and regulation (reference wiring, genes placed by orthology)
* Key: -> activation, -| inhibition, => induced expression, =| repressed expression, --- binding, -+- dissociation, ..> indirect effect, -/- lost interaction, ... state change.
* raptor --- Tor
* Tor --- Lst8
* the complex of raptor + Tor + Lst8 -| the complex of Atg1 + 109537662 [ATG13] (phosphorylation)
* the complex of raptor + Tor + Lst8 -> Tap42
* Tap42 -> mts
* mts -| the complex of Atg1 + 109537662 [ATG13] (dephosphorylation)
* Atg1 -> 109537662 [ATG13]
* Pi3K59F -> 1-Phosphatidyl-D-myo-inositol (phosphorylation)
* Atg5 --- Atg12
* 109542356 [ATG16L1] --- the complex of Atg12 + Atg5
* the complex of 109542356 [ATG16L1] + Atg12 + Atg5 -> 109540010 [GABARAP] (indirect effect)
* the complex of 109542356 [ATG16L1] + Atg12 + Atg5 -> Atg3
* Atg3 -> 109540010 [GABARAP]
* 109537895 [ATG4]/109538536 [ATG4] -> 109540010 [GABARAP]
* 109537895 [ATG4]/109538536 [ATG4] -| the complex of 109540010 [GABARAP] + Phosphatidylethanolamine
* 109542084 [ATG7] -> Atg12; 109540010 [GABARAP]

Genes
* raptor (109544960): regulatory-associated protein of mTOR isoform X1 [K07204]
* Tor (109544499): serine/threonine-protein kinase Tor isoform X1 [K07203; EC 2.7.11.1]
* Lst8 (109536913): target of rapamycin complex subunit lst8 isoform X1 [K08266]
* Atg1 (109538950): serine/threonine-protein kinase ULK2 isoform X1 [K08269; EC 2.7.11.1]
* 109537662: autophagy-related protein 13 homolog isoform X1 [K08331]
* Tap42 (109534534): immunoglobulin-binding protein 1 [K17606]
* mts (109536915): serine/threonine-protein phosphatase 2A catalytic subunit beta isoform [K04382; EC 3.1.3.16]
* Atg9 (109540380): autophagy-related protein 9A isoform X1 [K17907]
* 109544971: autophagy-related protein 2 homolog [K17906]
* 109544481: WD repeat domain phosphoinositide-interacting protein 2 isoform X1 [K17908]
* 109534837: beclin-1-like protein [K08334]
* Pi3K59F (109546210): phosphatidylinositol 3-kinase catalytic subunit type 3 isoform X2 [K00914; EC 2.7.1.137]
* Vps15 (109540179): phosphoinositide 3-kinase regulatory subunit 4 [K08333; EC 2.7.11.1]
* Atg12 (109534811): autophagy protein 12-like [K08336]
* Atg5 (109546417): autophagy protein 5 isoform X1 [K08339]
* 109542356: autophagy-related protein 16-1 isoform X1 [K17890]
* 109542084: ubiquitin-like modifier-activating enzyme ATG7 [K08337]
* Atg3 (109537348): ubiquitin-like-conjugating enzyme ATG3 [K08343]
* 109540010: gamma-aminobutyric acid receptor-associated protein [K08341]
* 109537895: cysteine protease ATG4C [K08342; EC 3.4.22.-]
* 109538536: cysteine protease ATG4B [K08342; EC 3.4.22.-]
